# Carotenoid biosynthesis - Microbacterium sp. No. 7
KEGG pathway mio00906
Organism: Microbacterium sp. No. 7 (Prokaryotes > Bacteria > Actinomycetota > Microbacterium)
The steps and any description are KEGG's general ones. This genome's genes are matched to them by orthology.
Class: Metabolism > Metabolism of terpenoids and polyketides

Reactions
  Geranylgeranyl diphosphate => Prephytoene diphosphate. 2 Geranylgeranyl diphosphate <=> Diphosphate + Prephytoene diphosphate (R02065, EC 2.5.1.32). Catalysed by 15-cis-phytoene synthase: AOA12_00330.
  Prephytoene diphosphate => 15-cis-Phytoene. Prephytoene diphosphate <=> Diphosphate + 15-cis-Phytoene (R04218, EC 2.5.1.32). Catalysed by 15-cis-phytoene synthase: AOA12_00330.
  Prephytoene diphosphate => 15-cis-Phytoene. Prephytoene diphosphate <=> all-trans-Phytoene + Diphosphate (R07270, EC 2.5.1.32). Catalysed by 15-cis-phytoene synthase: AOA12_00330.
